RNA processing > pre-mRNA splicing > spliceosome-associated non-snRNP factor activities > splicing factor (NSR)
Utricularia gibba, MapMan bin assignment (PLAZA 5.0)

Identifier: 16.2.6.6
Parent bin: RNA processing > pre-mRNA splicing > spliceosome-associated non-snRNP factor activities

Genes assigned to this bin (2):
- unitig_578.g16674
- unitig_85.g27206
